Methylglyoxal degradation in Rhizobacter terrae

Class: Secondary metabolite metabolism. Proteins placed by automatic annotation (unreviewed entries).

Sub-pathway: (R)-lactate from methylglyoxal
Step 1 of 2: lactoylglutathione lyase (EC 4.4.1.5). Genes: gloA (DZC73_01100, A0A3N7HTX4)
  (R)-S-lactoylglutathione = methylglyoxal + glutathione [RHEA:19069]
Step 2 of 2: hydroxyacylglutathione hydrolase (EC 3.1.2.6). Genes: gloB (DZC73_24015, A0A3N7JLB8)
  an S-(2-hydroxyacyl)glutathione + H2O = a 2-hydroxy carboxylate + glutathione + H(+) [RHEA:21864]
